MapMan bin: Coenzyme metabolism > tetrahydrofolate metabolism > gamma-glutamyl hydrolase (GGH)
Species: Helianthus annuus
Database: MapMan bin assignment (PLAZA 5.0)
Identifier: 7.5.8
Parent bin: Coenzyme metabolism > tetrahydrofolate metabolism

Genes assigned to this bin (1):
- HanXRQChr15g0495171
